Galactose metabolism in Dickeya aquatica

Class: Carbohydrate metabolism. Proteins placed by automatic annotation (unreviewed entries).

Member: galactokinase (EC 2.7.1.6). Genes: galK (DAQ1742_02951, A0A375ACT1)
  alpha-D-galactose + ATP = alpha-D-galactose 1-phosphate + ADP + H(+) [RHEA:13553]
Member: UDP-glucose--hexose-1-phosphate uridylyltransferase (EC 2.7.7.12). Genes: galT (DAQ1742_02950, A0A375AD13)
  alpha-D-galactose 1-phosphate + UDP-alpha-D-glucose = alpha-D-glucose 1-phosphate + UDP-alpha-D-galactose [RHEA:13989]
Member: UDP-glucose 4-epimerase (EC 5.1.3.2). Genes: galE (DAQ1742_02949, A0A375ACQ8)
  UDP-alpha-D-glucose = UDP-alpha-D-galactose [RHEA:22168]
